Fatty acid oxidation in Nigerium massiliense SIT5
Subsystem of AGORA2 Nigerium massiliense SIT5, a genome-scale metabolic model of Nigerium massiliense SIT5, version 2.01. It holds 8 reactions and 4 genes.
Reactions are grouped by the subsystem they have in other AGORA2 strains.

1. acetyl-CoA C-acyltransferase (butanoyl-CoA) (r) (ACACT2r), EC 2.3.1.16
   Acetyl-CoA + Butanoyl-CoA <=> 3-Oxohexanoyl-CoA + CoA  (cytoplasm)
   Genes: BN1187_RS12745 or BN1187_RS12745
   MetaNetX MNXR343

2. acetyl-CoA C-acyltransferase (hexanoyl-CoA) (r) (ACACT3r), EC 2.3.1.16
   Acetyl-CoA + Hexanoyl-CoA (n-C6:0CoA) <=> 3-Oxooctanoyl-CoA + CoA  (cytoplasm)
   Genes: BN1187_RS12745
   MetaNetX MNXR344

3. acetyl-CoA C-acyltransferase (octanoyl-CoA) (r) (ACACT4r), EC 2.3.1.16
   Acetyl-CoA + Octanoyl-CoA (n-C8:0CoA) <=> 3-Oxodecanoyl-CoA + CoA  (cytoplasm)
   Genes: BN1187_RS12745
   MetaNetX MNXR345

4. acetyl-CoA C-acyltransferase (decanoyl-CoA) (r) (ACACT5r), EC 2.3.1.16
   Acetyl-CoA + Decanoyl-CoA (n-C10:0CoA) <=> 3-Oxododecanoyl-CoA + CoA  (cytoplasm)
   Genes: BN1187_RS12745
   MetaNetX MNXR346

5. acetyl-CoA C-acyltransferase (dodecanoyl-CoA) (r) (ACACT6r), EC 2.3.1.16
   Acetyl-CoA + Dodecanoyl-CoA (n-C12:0CoA) <=> 3-Oxotetradecanoyl-CoA + CoA  (cytoplasm)
   Genes: BN1187_RS12745
   MetaNetX MNXR347

6. acetyl-CoA C-acyltransferase (tetradecanoyl-CoA) (r) (ACACT7r), EC 2.3.1.16
   Acetyl-CoA + Tetradecanoyl-CoA (n-C14:0CoA) <=> 3-oxopalmitoyl-CoA(4-) + CoA  (cytoplasm)
   Genes: BN1187_RS12745
   MetaNetX MNXR348

7. Acetyl Coenzyme A Acp Transacylase (ACOATA), EC 2.3.1.38
   acyl carrier protein + Acetyl-CoA <=> Acetyl-ACP + CoA  (cytoplasm)
   Genes: BN1187_RS06505 and BN1187_RS06495
   MetaNetX MNXR35617

8. Malonyl Coenzyme A-Acp Transacylase (MCOATA), EC 2.3.1.85
   acyl carrier protein + Malonyl-CoA <=> CoA + Malonyl-[acyl-carrier protein]  (cytoplasm)
   Genes: BN1187_RS06510
   MetaNetX MNXR35619

Genes: BN1187_RS12745, BN1187_RS06505, BN1187_RS06495, BN1187_RS06510